Lysine metabolism in Kaistia soli DSM 19436
Subsystem of EMBL GEMs Kaistia soli DSM 19436, a genome-scale metabolic model of Kaistia soli DSM 19436. It holds 16 reactions and 10 genes.
The model file names no subsystems; reactions are grouped by the subsystem or pathway that their identifiers have in BiGG, VMH, KEGG or MetaCyc, so a group may be only a fragment of its pathway.

1. Lysine oxygenase, EC 1.13.12.2
   L-Lysine + O2 -> CO2 + H+ + H2O + 5-Aminopentanamide  (cytosol)

2. APENTAMAH, EC 3.5.1.30
   H2O + 5-Aminopentanamide -> 5-Aminopentanoate + Ammonia  (cytosol)
   Genes: WP_073054744.1

3. 5-aminopentanoate:2-oxoglutarate aminotransferase, EC 2.6.1.48
   2-Oxoglutarate + 5-Aminopentanoate <-> L-Glutamate + 5-Oxopentanoate  (cytosol)

4. 2 aminoadipate transaminase, EC 2.6.1.39
   L-Glutamate + 2 Oxoadipate <-> 2-Oxoglutarate + L 2 Aminoadipate  (cytosol)

5. D Lysine2 oxoglutarate aminotransferase
   2-Oxoglutarate + D-Lysine <-> D-Glutamate + 6-Amino-2-oxohexanoate  (cytosol)

6. PPD2CSPp spontaneous cyclization reaction
   6-Amino-2-oxohexanoate <-> H2O + Delta1-Piperideine-2-carboxylate  (cytosol)

7. L PipecolateNADP 2 oxidoreductase, EC 1.5.1.21
   H+ + NADPH + Delta1-Piperideine-2-carboxylate -> NADP+ + L-Pipecolate  (cytosol)
   Genes: WP_073053122.1

8. L Pipecolateoxygen 1 6 oxidoreductase, EC 1.5.3.7
   O2 + L-Pipecolate -> H+ + Hydrogen peroxide + 2,3,4,5-Tetrahydropyridine-2-carboxylate  (cytosol)
   Genes: WP_073057364.1

9. AAPSAS, EC 1.2.1.31, 1.4.1.18
   H+ + H2O + 2,3,4,5-Tetrahydropyridine-2-carboxylate <-> L 2 Aminoadipate 6 semialdehyde  (cytosol)

10. L-aminoadipate-semialdehyde dehydrogenase (NADH), EC 1.2.1.31
   H2O + NAD+ + L 2 Aminoadipate 6 semialdehyde -> 2 H+ + NADH + L 2 Aminoadipate  (cytosol)

11. Glutarate-semialdehyde:NAD+ oxidoreductase, EC 1.2.1.20
   H2O + NAD+ + 5-Oxopentanoate -> 2 H+ + NADH + Glutarate  (cytosol)
   Genes: WP_073052235.1 or WP_073053266.1 or WP_073054467.1

12. Glutaryl-CoA synthetase, EC 6.2.1.6
   ATP + CoA + Glutarate -> ADP + Phosphate + Glutaryl-CoA  (cytosol)
   Genes: WP_073058396.1

13. Glutaryl-CoA dehydrogenase (citosol), EC 1.3.99.7
   FAD + H+ + Glutaryl-CoA -> Crotonoyl-CoA + CO2 + FADH2  (cytosol)
   Genes: WP_073051746.1

14. Lysine racemase, EC 5.1.1.9
   L-Lysine <-> D-Lysine  (cytosol)

15. 2 Oxoadipatelipoamde 2 oxidoreductase decarboxylating and acceptor succinylating, EC 1.2.4.2
   H+ + 2 Oxoadipate + Lipoamide -> CO2 + S-Glutaryldihydrolipoamide  (cytosol)
   Genes: WP_073058398.1

16. Glutaryl CoAdihydrolipoamide S succinyltransferase, EC 2.3.1.61
   CoA + S-Glutaryldihydrolipoamide -> Dihydrolipoamide + Glutaryl-CoA  (cytosol)
   Genes: WP_073058397.1

Genes: WP_073053122.1, WP_073054744.1, WP_073058396.1, WP_073058397.1, WP_073051746.1, WP_073057364.1, WP_073058398.1, WP_073052235.1, WP_073053266.1, WP_073054467.1